EMBL GEMs Bordetella holmesii ATCC 51541: Valine, leucine, and isoleucine metabolism
Organism: Bordetella holmesii ATCC 51541
18 reactions and 17 genes.
The model file names no subsystems; reactions are grouped by the subsystem or pathway that their identifiers have in BiGG, VMH, KEGG or MetaCyc, so a group may be only a fragment of its pathway.

reaction | equation | compartment | EC | gene rule | PMID
3HBCOAHL: 3-hydroxyisobutyryl-CoA hydrolase | H2O + (S)-3-Hydroxyisobutyryl-CoA -> CoA + H+ + 3-Hydroxy-2-methylpropanoate | cytosol | 3.1.2.4 | WP_005013265.1 | -
HIBDkt: 3-hydroxyisobutyrate dehydrogenase | NAD+ + 3-Hydroxy-2-methylpropanoate -> H+ + NADH + (S)-Methylmalonate semialdehyde | cytosol | 1.1.1.35 | mmsB | -
ACLS: Acetolactate synthase | H+ + 2 Pyruvate -> (S)-2-Acetolactate + CO2 | cytosol | 2.2.1.6 | LK440_RS07780 and ilvN | -
KARA1: Ketol-acid reductoisomerase (2,3-dihydroxy-3-methylbutanoate) | (R)-2,3-Dihydroxy-3-methylbutanoate + NADP+ <-> (S)-2-Acetolactate + H+ + NADPH | cytosol | 1.1.1.86 | ilvC | -
ACOADH2: Acyl CoA dehydrogenase  isobutyryl CoA | O2 + 2 Isobutyryl-CoA -> 2 H2O + 2 2-Methylprop-2-enoyl-CoA | cytosol | 1.3.99.2 | LK440_RS14850 | -
DHAD1: Dihydroxy-acid dehydratase (2,3-dihydroxy-3-methylbutanoate) | (R)-2,3-Dihydroxy-3-methylbutanoate -> 3-Methyl-2-oxobutanoate + H2O | cytosol | 4.2.1.9 | LK440_RS00405 or ilvD or ilvD | -
IPPS: 2-isopropylmalate synthase | 3-Methyl-2-oxobutanoate + Acetyl-CoA + H2O -> 3-Carboxy-3-hydroxy-4-methylpentanoate + CoA + H+ | cytosol | 2.3.3.13 | leuA | -
IPPMIb: 2-isopropylmalate hydratase | 2-Isopropylmaleate + H2O <-> 3-Carboxy-3-hydroxy-4-methylpentanoate | cytosol | 4.2.1.33 | leuC and leuD | -
VALTA: Valine transaminase | 2-Oxoglutarate + L-Valine <-> 3-Methyl-2-oxobutanoate + L-Glutamate | cytosol | 2.6.1.6 | LK440_RS12660 | -
ILETA: Isoleucine transaminase | 2-Oxoglutarate + L-Isoleucine <-> (S)-3-Methyl-2-oxopentanoate + L-Glutamate | cytosol | 2.6.1.42 | LK440_RS12660 | -
LEUTAi: Leucine transaminase (irreversible) | 4-Methyl-2-oxopentanoate + L-Glutamate -> 2-Oxoglutarate + L-Leucine | cytosol | 2.6.1.67 | LK440_RS12660 | -
IPMD: 3-isopropylmalate dehydrogenase | 3-Carboxy-2-hydroxy-4-methylpentanoate + NAD+ -> 3-Carboxy-4-methyl-2-oxopentanoate + H+ + NADH | cytosol | 1.1.1.85 | leuB | -
OMCDC: 2-Oxo-4-methyl-3-carboxypentanoate decarboxylation | 3-Carboxy-4-methyl-2-oxopentanoate + H+ -> 4-Methyl-2-oxopentanoate + CO2 | cytosol | 1.1.1.85 | none (spontaneous) | -
IPPMIa: 3-isopropylmalate dehydratase | 3-Carboxy-2-hydroxy-4-methylpentanoate <-> 2-Isopropylmaleate + H2O | cytosol | 4.2.1.33 | leuC and leuD | -
THRD_L: L-threonine deaminase | L-Threonine -> 2-Oxobutanoate + Ammonium | cytosol | 4.3.1.19 | WP_005013735.1 or LK440_RS04880 or ilvA or WP_068948336.1 | -
ACHBS: 2-aceto-2-hydroxybutanoate synthase | 2-Oxobutanoate + H+ + Pyruvate -> (S)-2-Aceto-2-hydroxybutanoate + CO2 | cytosol | 2.2.1.6 | LK440_RS07780 and ilvN | -
KARA2: Ketol-acid reductoisomerase (2-Acetolactate) | (S)-2-Aceto-2-hydroxybutanoate + H+ + NADPH <-> (R)-2,3-Dihydroxy-3-methylpentanoate + NADP+ | cytosol | 1.1.1.86 | ilvC | -
DHAD2: Dihydroxy-acid dehydratase (2,3-dihydroxy-3-methylpentanoate) | (R)-2,3-Dihydroxy-3-methylpentanoate -> (S)-3-Methyl-2-oxopentanoate + H2O | cytosol | 4.2.1.9 | LK440_RS00405 or ilvD or ilvD | -